Ligand: CR2
Organism: Bos taurus

Receptors in cell-cell communication lists:
- FCER2: listed by ConnectomeDB2025; inferred from the human pair; PMID 1386409